Organism: Desulfosporosinus fructosivorans. Proteins placed by automatic annotation (unreviewed entries).

Sub-pathway: CO(2) and NH(3) from carbamoyl phosphate
Step 1 of 1: carbamate kinase (EC 2.7.2.2). Genes: arcC (E4K67_21980, A0A4Z0R0Y9)
  hydrogencarbonate + NH4(+) + ATP = carbamoyl phosphate + ADP + H2O + H(+) [RHEA:10152]

Pathway: carbamoyl phosphate degradation (metabolic intermediate metabolism) in Desulfosporosinus fructosivorans.
